A KEGG organism pathway
Organism: Paenarthrobacter ilicis (Prokaryotes > Bacteria > Actinomycetota > Paenarthrobacter)
The steps and any description are KEGG's general ones. This genome's genes are matched to them by orthology.
Only part of this genome's gene assignments is listed here.

Reactions
  Enzyme N6-(dihydrolipoyl)lysine => Enzyme N6-(lipoyl)lysine. Enzyme N6-(dihydrolipoyl)lysine + NAD+ <=> Enzyme N6-(lipoyl)lysine + NADH + H+ (R07618, EC 1.8.1.4). Catalysed by dihydrolipoyl dehydrogenase: lpdA (GMCHHGAN_001576).

Name of this pathway: Valine, leucine and isoleucine degradation - Paenarthrobacter ilicis
KEGG pathway pil00280
Class: Metabolism > Amino acid metabolism
